Arginine and proline metabolism in Haemophilus parahaemolyticus CCUG 3716 3716T
Subsystem of AGORA2 Haemophilus parahaemolyticus CCUG 3716 3716T, a genome-scale metabolic model of Haemophilus parahaemolyticus CCUG 3716 3716T, version 2.01. It holds 14 reactions and 18 genes.
Reactions are grouped by the subsystem they have in other AGORA2 strains.

1. 5-deoxyadenosine nuclosidase (5DOAN)
   5-Deoxyadenosine + H2O => 5-deoxyribose + Adenine  (cytoplasm)

2. acetylglutamate kinase (ACGK), EC 2.7.2.8
   N-acetyl-L-glutamate(2-) + ATP => N-acetyl-L-gamma-glutamyl phosphate(3-) + ADP  (cytoplasm)
   Genes: B0185_RS00635

3. acetylornithine transaminase (ACOTA), EC 2.6.1.11
   N(2)-acetyl-L-ornithine + 2-Oxoglutarate <=> 2-acetamido-5-oxopentanoate + L-glutamate  (cytoplasm)
   Genes: B0185_RS00640

4. glutamate 5-kinase (GLU5K), EC 2.7.2.11
   ATP + L-glutamate => ADP + L-Glutamate 5-phosphate  (cytoplasm)
   Genes: B0185_RS04415

5. Glutamate-5-semialdehyde dehydrogenase, reversible (G5SDr), EC 1.2.1.41
   L-Glutamate 5-phosphate + H+ + NADPH <=> L-Glutamate 5-semialdehyde + NADP+ + phosphate  (cytoplasm)
   Genes: B0185_RS07215

6. Carbamate kinase (CBMKr), EC 2.7.2.2
   ATP + CO2 + Ammonium <=> ADP + Carbamoyl phosphate + 2 H+  (cytoplasm)
   Genes: B0185_RS05415

7. L-Erythro-4-Hydroxyglutamate:2-Oxoglutarate Aminotransferase (EHGLAT), EC 2.6.1.1
   2-Oxoglutarate + erythro-4-hydroxy-L-glutamate(1-) => 4-hydroxy-2-oxoglutarate(2-) + L-glutamate  (cytoplasm)
   Genes: B0185_RS02290 or B0185_RS04825

8. 2-dehydro-3-deoxy-phosphogluconate aldolase (DDPGA), EC 4.1.2.14
   4-hydroxy-2-oxoglutarate(2-) <=> glyoxylate + Pyruvate  (cytoplasm)
   Genes: B0185_RS06245 and B0185_RS06245

9. methylthioadenosine nucleosidase (MTAN), EC 3.2.2.16
   5-Methylthioadenosine + H2O => 5-Methylthio-D-ribose + Adenine  (cytoplasm)
   Genes: B0185_RS05985 and B0185_RS05985

10. L-ProlineNADP+ 5-oxidoreductase (P5CRyr), EC 1.5.1.2
   NADP+ + L-proline <=> 1-Pyrroline-5-carboxylate + 2 H+ + NADPH  (cytoplasm)
   Genes: B0185_RS04440

11. L-ProlineNAD+ 5-Oxidoreductase (PRO1x), EC 1.5.1.2, 1.5.99.8
   NAD+ + L-proline => 1-Pyrroline-5-carboxylate + 2 H+ + NADH  (cytoplasm)
   Genes: B0185_RS04440

12. urease (UREA), EC 3.5.1.5
   H2O + 2 H+ + Urea => CO2 + 2 Ammonium  (cytoplasm)
   Genes: (B0185_RS09050 and B0185_RS09040 and B0185_RS09045) or (B0185_RS07065 and B0185_RS09030 and B0185_RS09025 and B0185_RS09020)

13. Glutathionylspermidine amidase (GSPMDA), EC 3.5.1.78
   Glutathionylspermidine + H2O => Reduced glutathione + Spermidine  (cytoplasm)
   Genes: B0185_RS03920

14. Glutathionylspermidine synthetase (GSPMDS), EC 6.3.1.8
   ATP + Reduced glutathione + Spermidine => ADP + Glutathionylspermidine + H+ + phosphate  (cytoplasm)
   Genes: B0185_RS03920